Pathway: Glutathione metabolism - Mercurialis annua (annual mercury)
KEGG pathway mean00480
Organism: Mercurialis annua (annual mercury) (Eukaryotes > Plants > Eudicots > Spurge family)
Genes are placed on KEGG's reference pathway by orthology. The organism may not use every step.
Only part of this genome's gene assignments is listed here.
Class: Metabolism > Metabolism of other amino acids

## Glutathione biosynthesis, glutamate => glutathione (module M00118, complete in this genome)
1) L-Glutamate => gamma-L-Glutamyl-L-cysteine. ATP + L-Glutamate + L-Cysteine <=> ADP + Orthophosphate + gamma-L-Glutamyl-L-cysteine (R00894, EC 6.3.2.2). Catalysed by glutamate---cysteine ligase: 126677381.
2) gamma-L-Glutamyl-L-cysteine => Glutathione. ATP + gamma-L-Glutamyl-L-cysteine + Glycine <=> ADP + Orthophosphate + Glutathione (R00497, EC 6.3.2.3). Catalysed by glutathione synthase: 126671803.

## Further reactions
  gamma-L-Glutamyl-L-cysteine => L-Cysteine + 5-Oxoproline. gamma-L-Glutamyl-L-cysteine <=> 5-Oxoproline + L-Cysteine (R02743, EC 4.3.2.9). Catalysed by gamma-glutamylcyclotransferase, plant: 126664742, 126670460.
  5-Oxoproline => L-Glutamate. ATP + 5-Oxoproline + 2 H2O <=> ADP + Orthophosphate + L-Glutamate (R00251, EC 3.5.2.9). Catalysed by 5-oxoprolinase (ATP-hydrolysing): 126655444.
  NADPH + Glutathione disulfide => NADP+ + Glutathione. 2 Glutathione + NADP+ <=> Glutathione disulfide + NADPH + H+ (R00115, EC 1.8.1.7). Catalysed by glutathione reductase (NADPH): 126669555, 126686687.
  Glutathione => Glutathione disulfide. Hydrogen peroxide + 2 Glutathione <=> Glutathione disulfide + 2 H2O (R00274, EC 1.11.1.9). Catalysed by glutathione peroxidase: 126653536, 126668882, 126670008, 126677408, 126677414.
  Glutathione => Cys-Gly + L-Glutamate. Glutathione + H2O <=> Cys-Gly + L-Glutamate (R00494, EC 3.4.19.13). Catalysed by gamma-glutamyltranspeptidase / glutathione hydrolase / leukotriene-C4 hydrolase: 126668840.
  Cys-Gly => Glycine + L-Cysteine. Cys-Gly + H2O <=> L-Cysteine + Glycine (R00899, EC 3.4.11.1, 3.4.11.2). Catalysed by leucyl aminopeptidase: 126656085; aminopeptidase N: 126676887.
  Glutathione <=> Glutathione disulfide. Dehydroascorbate + 2 Glutathione <=> Glutathione disulfide + Ascorbate (R01108, EC 1.8.5.1). Catalysed by glutathione dehydrogenase/transferase: 126660773, 126661381, 126679046.
  Glutathione + L-Amino acid => (5-L-Glutamyl)-L-amino acid + Cys-Gly. Glutathione + L-Amino acid <=> Cys-Gly + (5-L-Glutamyl)-L-amino acid (R01262, EC 2.3.2.2). Catalysed by gamma-glutamyltranspeptidase / glutathione hydrolase / leukotriene-C4 hydrolase: 126668840.
  (5-L-Glutamyl)-L-amino acid <=> 5-Oxoproline + L-Amino acid (R03749, EC 4.3.2.9). Catalysed by gamma-glutamylcyclotransferase, plant: 126664742, 126670460.
  RX + Glutathione => R-S-Glutathione. RX + Glutathione <=> Halide + R-S-Glutathione (R03522, EC 2.5.1.18). Catalysed by glutathione S-transferase: 126655588, 126656225, 126657769, 126659552, 126660175, 126660241, 126660284, 126661304, 126661513, 126666274, 126666803, 126669430, 126670039, 126672113, 126673543, 126677403, 126677404, 126677405, 126677406, 126677409, 126677410, 126677689, 126677690, 126678061, 126679022, 126679204, 126679310, 126679544, 126682559, 126686636, 126686883, 126686885, 126686927, 126686928, 126686929, 126686930, 126686931, 126686933, 126686934, 126686935, 126687273, 126687990, 130015436; glutathione dehydrogenase/transferase: 126660773, 126661381, 126679046.
  R-S-Glutathione => R-S-Cysteinylglycine + L-Glutamate. R-S-Glutathione + H2O <=> R-S-Cysteinylglycine + L-Glutamate (R03916, EC 2.3.2.2). Catalysed by gamma-glutamyltranspeptidase / glutathione hydrolase / leukotriene-C4 hydrolase: 126668840.
  R-S-Cysteinylglycine => S-Substituted L-cysteine + Glycine. R-S-Cysteinylglycine + H2O <=> S-Substituted L-cysteine + Glycine (R04951, EC 3.4.11.1, 3.4.11.2). Catalysed by leucyl aminopeptidase: 126656085; aminopeptidase N: 126676887.
  Glutathione => Glutathione disulfide. 2 Glutathione + ROOH <=> Glutathione disulfide + H2O + ROH (R12578, EC 1.11.1.27). Catalysed by peroxiredoxin 6: 126669649.
  Tryparedoxin => Tryparedoxin disulfide. 2'-Deoxyribonucleoside diphosphate + Tryparedoxin disulfide + H2O <=> Ribonucleoside diphosphate + Tryparedoxin (R08363, EC 1.17.4.1). Catalysed by ribonucleoside-diphosphate reductase subunit M1: 126656026; ribonucleoside-diphosphate reductase subunit M2: 126667559, 126682141.
  Trypanothione => Trypanothione disulfide. 2'-Deoxyribonucleoside diphosphate + Trypanothione disulfide + H2O <=> Ribonucleoside diphosphate + Trypanothione (R08364, EC 1.17.4.1). Catalysed by ribonucleoside-diphosphate reductase subunit M1: 126656026; ribonucleoside-diphosphate reductase subunit M2: 126667559, 126682141.
  NADP+ => NADPH. Isocitrate + NADP+ <=> 2-Oxoglutarate + CO2 + NADPH + H+ (R00267, EC 1.1.1.42). Catalysed by isocitrate dehydrogenase: 126674334, 126676650, 126681294.
  NADP+ => NADPH. 6-Phospho-D-gluconate + NADP+ <=> D-Ribulose 5-phosphate + CO2 + NADPH + H+ (R01528, EC 1.1.1.44). Catalysed by 6-phosphogluconate dehydrogenase: 126677255, 126679601.
  NADP+ => NADPH. beta-D-Glucose 6-phosphate + NADP+ <=> D-Glucono-1,5-lactone 6-phosphate + NADPH + H+ (R02736, EC 1.1.1.363, 1.1.1.49). Catalysed by glucose-6-phosphate 1-dehydrogenase: 126655827, 126657404, 126673145, 126680411.
  Ascorbate => Dehydroascorbate. Ascorbate + Hydrogen peroxide <=> Dehydroascorbate + 2 H2O (R00644, EC 1.11.1.11). Catalysed by L-ascorbate peroxidase: 126660185, 126663540, 126664550, 126664551, 126666904, 126678546, 126680057.
  L-Ornithine => Putrescine. L-Ornithine <=> Putrescine + CO2 (R00670, EC 4.1.1.17). Catalysed by ornithine decarboxylase: 126655770, 126655771, 126659513, 126659856, 126679507, 126682431, 130014874.
  Putrescine => Spermidine. S-Adenosylmethioninamine + Putrescine <=> 5'-Methylthioadenosine + Spermidine (R01920, EC 2.5.1.16). Catalysed by spermidine synthase: 126656558, 126671953.
  Cadaverine => Aminopropylcadaverine. S-Adenosylmethioninamine + Cadaverine <=> 5'-Methylthioadenosine + Aminopropylcadaverine (R08359, EC 2.5.1.16). Catalysed by spermidine synthase: 126656558, 126671953.

## Modules complete in this genome
  Glutathione biosynthesis, glutamate => glutathione (M00118)
